# Photosynthesis > photophosphorylation > photosystem II > assembly > assembly factor (LPA1)

Organism: Chenopodium quinoa
Source: MapMan bin assignment (PLAZA 5.0)

Genes assigned to this bin (2):
- LOC110739272 (protein LOW PSII ACCUMULATION 1, chloroplastic-like)
- LOC110727854 (protein LOW PSII ACCUMULATION 1, chloroplastic-like)

Identifier: 1.1.1.3.1
Parent bin: Photosynthesis > photophosphorylation > photosystem II > assembly
